Roseitalea-porphyridii (paromita98/RECONSTRUCTION-OF-GENOME-SCALE-METABOLIC-MODEL): (-)-dehydrodiconiferyl alcohol degradation
Organism: Roseitalea porphyridii
5 reactions and 17 genes.

- H2O + NAD + Benzaldehyde <=> 2 H+ + NADH + Benzoate in the cytosol. Benzaldehyde:NAD+ oxidoreductase (EC 1.2.1.29), encoded by NZ_CP036532_1_1265301_1263973 or NZ_CP036532_1_2038231_2039670 or NZ_CP036532_1_2249264_2247795 or NZ_CP036532_1_2905048_2906472 or NZ_CP036532_1_3283730_3282297 or NZ_CP036532_1_577726_579150 or NZ_CP036532_1_674097_675524 or NZ_CP036532_1_830646_829294. KEGG R01419, R01486; MetaNetX MNXR96365.
- H2O + NAD + Gentisate aldehyde <=> 2 H+ + NADH + Gentisate in the cytosol. Gentisate aldehyde:NAD+ oxidoreductase (EC 1.2.1.29), encoded by NZ_CP036532_1_1265301_1263973 or NZ_CP036532_1_2038231_2039670 or NZ_CP036532_1_2249264_2247795 or NZ_CP036532_1_577726_579150 or NZ_CP036532_1_674097_675524 or NZ_CP036532_1_830646_829294. KEGG R02655; MetaNetX MNXR105348.
- H2O + NAD + 4-Hydroxyphenylacetaldehyde <=> 2 H+ + NADH + 4-Hydroxyphenylacetate in the cytosol. 4-Hydroxyphenylacetaldehyde:NAD+ oxidoreductase (EC 1.2.1.53), encoded by NZ_CP036532_1_1265328_1263973 or NZ_CP036532_1_2038273_2039709 or NZ_CP036532_1_2249264_2247795 or NZ_CP036532_1_577735_579153 or NZ_CP036532_1_674100_675512 or NZ_CP036532_1_830646_829294. MetaNetX MNXR95004.
- H2O + NAD + Protocatechuatealdehyde <=> 2 H+ + NADH + Homoprotocatechuate in the cytosol. 3,4-Dihydroxyphenylacetaldehyde:NAD+ oxidoreductase (EC 1.2.1.3, 1.1.1.70), encoded by NZ_CP036532_1_1265328_1263973 or NZ_CP036532_1_2038273_2039709 or NZ_CP036532_1_2249264_2247795 or NZ_CP036532_1_2904994_2906442 or NZ_CP036532_1_3110084_3108684 or NZ_CP036532_1_3247791_3246301 or NZ_CP036532_1_3283739_3282312 or NZ_CP036532_1_577726_579150 or NZ_CP036532_1_674118_675515. KEGG R03300; MetaNetX MNXR94831.
- H2O + NAD + Cuminaldehyde <=> 2 H+ + NADH + p-Cumate in the cytosol. p-cumic aldehyde:NAD+ oxidoreductase (EC 1.2.1.29), encoded by NZ_CP036532_1_1265301_1263973 or NZ_CP036532_1_2038231_2039670 or NZ_CP036532_1_2249264_2247795 or NZ_CP036532_1_577726_579150 or NZ_CP036532_1_674097_675524 or NZ_CP036532_1_830646_829294. KEGG R05235; MetaNetX MNXR109411.